Organism: Streptomyces luteoverticillatus. Proteins placed by automatic annotation (unreviewed entries).

Other members. Genes: pafA (EKH77_06220, A0A3S9PEU4)

Pathway: protein pupylation (protein modification) in Streptomyces luteoverticillatus.
